Pathway: Folate transport and metabolism - Sphingobacterium bambusae
KEGG pathway sbam04981
Organism: Sphingobacterium bambusae (Prokaryotes > Bacteria > Bacteroidota > Sphingobacterium)
The steps and any description are KEGG's general ones. This genome's genes are matched to them by orthology.
Only part of this genome's gene assignments is listed here.
Class: Organismal Systems > Digestive system

Genes:
  glyA (SCB77_07655): glycine hydroxymethyltransferase [K00600; EC 2.1.2.1]
